Amino acid biosynthesis

Organism: Triticum turgidum
Source: Plant Reactome R-TTU-5655122; GO: amino acid biosynthetic process (GO:0008652)

Inferred computationally, by protein orthology, from the curated rice pathway; names of forms and residue numbers follow that pathway's proteins.

Part of: Amino acid metabolism
Child pathways:
- Alanine biosynthesis III
- Beta-alanine biosynthesis I
- Beta-alanine biosynthesis II
- Beta-alanine biosynthesis III
- Beta-alanine betaine biosynthesis
- Arginine biosynthesis
- Arginine biosynthesis II (acetyl cycle)
- Arginine degradation
- Asparagine biosynthesis
- Asparagine biosynthesis III
- Aspartate biosynthesis I
- Canavanine biosynthesis
- Citrulline biosynthesis
- Cysteine biosynthesis I
- Glutamate biosynthesis I
- Glutamate biosynthesis IV
- Glutamate biosynthesis V
- Glutamine biosynthesis I
- Histidine biosynthesis I
- Homocysteine biosynthesis
- Homoserine biosynthesis
- Isoleucine biosynthesis from threonine
- Leucine biosynthesis
- Lysine biosynthesis I
- Lysine biosynthesis II
- Lysine biosynthesis VI
- Methionine biosynthesis II
- Ornithine biosynthesis
- Phenylalanine biosynthesis I
- Tryptophan biosynthesis
- Proline biosynthesis I
- Proline biosynthesis V (from arginine)
- Threonine biosynthesis from homoserine
- Valine biosynthesis
- Chorismate biosynthesis
- Glycine betaine biosynthesis III

Genes (sub-pathways included) (302): TRITD0Uv1G014430, TRITD0Uv1G024270, TRITD0Uv1G028590, TRITD0Uv1G043110, TRITD1Av1G024630, TRITD1Av1G042200, TRITD1Av1G123080, TRITD1Av1G128470, TRITD1Av1G134920, TRITD1Av1G135190, TRITD1Av1G138570, TRITD1Av1G139180, TRITD1Av1G158260, TRITD1Av1G160730, TRITD1Av1G169120, TRITD1Av1G174960, TRITD1Av1G202530, TRITD1Av1G204000, TRITD1Av1G215640, TRITD1Av1G219130, TRITD1Av1G222870, TRITD1Av1G225320, TRITD1Bv1G032170, TRITD1Bv1G045390, TRITD1Bv1G046540, TRITD1Bv1G115650, TRITD1Bv1G123850, TRITD1Bv1G129010, TRITD1Bv1G129290, TRITD1Bv1G132350, TRITD1Bv1G133060, TRITD1Bv1G144290, TRITD1Bv1G146310, TRITD1Bv1G154920, TRITD1Bv1G160830, TRITD1Bv1G198180, TRITD1Bv1G202840, TRITD1Bv1G207110, TRITD1Bv1G217370, TRITD1Bv1G220260, TRITD1Bv1G223090, TRITD2Av1G008130, TRITD2Av1G019340, TRITD2Av1G021650, TRITD2Av1G021720, TRITD2Av1G036960, TRITD2Av1G051620, TRITD2Av1G054000, TRITD2Av1G136220, TRITD2Av1G178330, TRITD2Av1G200270, TRITD2Av1G200340, TRITD2Av1G205640, TRITD2Av1G235080, TRITD2Av1G240730, TRITD2Av1G259250, TRITD2Av1G261200, TRITD2Av1G270980, TRITD2Av1G274640, TRITD2Av1G278690, TRITD2Av1G285850, TRITD2Av1G287480, TRITD2Bv1G011270, TRITD2Bv1G025490, TRITD2Bv1G028690, TRITD2Bv1G028750, TRITD2Bv1G047890, TRITD2Bv1G060150, TRITD2Bv1G063310, TRITD2Bv1G065540, TRITD2Bv1G119070, TRITD2Bv1G146710, TRITD2Bv1G163530, TRITD2Bv1G163730, TRITD2Bv1G168690, TRITD2Bv1G197090, TRITD2Bv1G201800, TRITD2Bv1G221990, TRITD2Bv1G224020, TRITD2Bv1G224740, TRITD2Bv1G234170, TRITD2Bv1G238580, TRITD2Bv1G243570, TRITD2Bv1G253640, TRITD2Bv1G256380, TRITD3Av1G009750, TRITD3Av1G009910, TRITD3Av1G021340, TRITD3Av1G023690, TRITD3Av1G030990, TRITD3Av1G082910, TRITD3Av1G094480, TRITD3Av1G112220, TRITD3Av1G152140, TRITD3Av1G167940, TRITD3Av1G173390, TRITD3Av1G177110, TRITD3Av1G191890, TRITD3Av1G193520, TRITD3Av1G206320, TRITD3Av1G208620, TRITD3Av1G250160, TRITD3Av1G262760, TRITD3Av1G267250, TRITD3Bv1G010680, TRITD3Bv1G027790, TRITD3Bv1G037240, TRITD3Bv1G088730, TRITD3Bv1G094590, TRITD3Bv1G109990, TRITD3Bv1G134550, TRITD3Bv1G146200, TRITD3Bv1G154130, TRITD3Bv1G157650, TRITD3Bv1G174500, TRITD3Bv1G175770, TRITD3Bv1G186880, TRITD3Bv1G188820, TRITD3Bv1G241980, TRITD3Bv1G257140, TRITD3Bv1G261720, TRITD4Av1G006170, TRITD4Av1G015680, TRITD4Av1G015940, TRITD4Av1G024100, TRITD4Av1G032800, TRITD4Av1G036340, TRITD4Av1G040170, TRITD4Av1G046470, TRITD4Av1G049880, TRITD4Av1G053880, TRITD4Av1G056200, TRITD4Av1G173980, TRITD4Av1G176130, TRITD4Av1G183040, TRITD4Av1G192430, TRITD4Av1G192600, TRITD4Bv1G003720, TRITD4Bv1G013920, TRITD4Bv1G014010, TRITD4Bv1G022680, TRITD4Bv1G026970, TRITD4Bv1G027530, TRITD4Bv1G029580, TRITD4Bv1G117580, TRITD4Bv1G119590, TRITD4Bv1G121730, TRITD4Bv1G124650, TRITD4Bv1G124740, TRITD4Bv1G130740, TRITD4Bv1G133910, TRITD4Bv1G137130, TRITD4Bv1G146370, TRITD4Bv1G157030, TRITD4Bv1G157730, TRITD4Bv1G158490, TRITD4Bv1G167700, TRITD4Bv1G182260, TRITD4Bv1G186970, TRITD4Bv1G187000, TRITD4Bv1G189140, TRITD4Bv1G197190, TRITD4Bv1G199590, TRITD4Bv1G204790, TRITD5Av1G008570, TRITD5Av1G008650, TRITD5Av1G008790, TRITD5Av1G009800, TRITD5Av1G023470, TRITD5Av1G100200, TRITD5Av1G108260, TRITD5Av1G116540, TRITD5Av1G125990, TRITD5Av1G129910, TRITD5Av1G134400, TRITD5Av1G160040, TRITD5Av1G167140, TRITD5Av1G185810, TRITD5Av1G198990, TRITD5Av1G206690, TRITD5Av1G214990, TRITD5Av1G219640, TRITD5Av1G219650, TRITD5Av1G219660, TRITD5Av1G219720, TRITD5Av1G219730, TRITD5Av1G219760, TRITD5Av1G236140, TRITD5Av1G238040, TRITD5Av1G240690, TRITD5Av1G240720, TRITD5Av1G242090, TRITD5Av1G247940, TRITD5Av1G249970, TRITD5Av1G255990, TRITD5Bv1G006970, TRITD5Bv1G007980, TRITD5Bv1G026630, TRITD5Bv1G066660, TRITD5Bv1G084240, TRITD5Bv1G090160, TRITD5Bv1G096420, TRITD5Bv1G104060, TRITD5Bv1G108730, TRITD5Bv1G113830, TRITD5Bv1G127960, TRITD5Bv1G149590, TRITD5Bv1G158700, TRITD5Bv1G175480, TRITD5Bv1G190760, TRITD5Bv1G192590, TRITD5Bv1G202990, TRITD5Bv1G211520, TRITD5Bv1G217360, TRITD5Bv1G217380, TRITD5Bv1G217390, TRITD5Bv1G217490, TRITD5Bv1G217500, TRITD5Bv1G235290, TRITD5Bv1G245940, TRITD6Av1G003080, TRITD6Av1G020430, TRITD6Av1G025150, TRITD6Av1G039730, TRITD6Av1G041680, TRITD6Av1G052860, TRITD6Av1G060920, TRITD6Av1G110200, TRITD6Av1G129900, TRITD6Av1G133330, TRITD6Av1G159690, TRITD6Av1G167430, TRITD6Av1G168180, TRITD6Av1G172010, TRITD6Av1G172310, TRITD6Av1G173050, TRITD6Av1G180980, TRITD6Av1G185570, TRITD6Av1G188200, TRITD6Av1G202770, TRITD6Av1G212170, TRITD6Av1G214200, TRITD6Av1G221580, TRITD6Bv1G004640, TRITD6Bv1G021150, TRITD6Bv1G030870, TRITD6Bv1G038600, TRITD6Bv1G052470, TRITD6Bv1G053910, TRITD6Bv1G065060, TRITD6Bv1G069690, TRITD6Bv1G104630, TRITD6Bv1G122650, TRITD6Bv1G127010, TRITD6Bv1G129790, TRITD6Bv1G145580, TRITD6Bv1G152890, TRITD6Bv1G153990, TRITD6Bv1G159380, TRITD6Bv1G159960, TRITD6Bv1G160710, TRITD6Bv1G170570, TRITD6Bv1G174740, TRITD6Bv1G177460, TRITD6Bv1G197710, TRITD6Bv1G202160, TRITD6Bv1G208060, TRITD6Bv1G212670, TRITD6Bv1G222290, TRITD6Bv1G223270, TRITD7Av1G041220, TRITD7Av1G042290, TRITD7Av1G057870, TRITD7Av1G059840, TRITD7Av1G088650, TRITD7Av1G097400, TRITD7Av1G102170, TRITD7Av1G117370, TRITD7Av1G120520, TRITD7Av1G163420, TRITD7Av1G178630, TRITD7Av1G183290, TRITD7Av1G189770, TRITD7Av1G211620, TRITD7Av1G247450, TRITD7Av1G252270, TRITD7Bv1G014850, TRITD7Bv1G016030, TRITD7Bv1G037430, TRITD7Bv1G055310, TRITD7Bv1G062770, TRITD7Bv1G071520, TRITD7Bv1G075430, TRITD7Bv1G086620, TRITD7Bv1G098890, TRITD7Bv1G120760, TRITD7Bv1G133970, TRITD7Bv1G137400, TRITD7Bv1G139520, TRITD7Bv1G163280, TRITD7Bv1G195370, TRITD7Bv1G201740